L-arginine biosynthesis in Mycobacterium triviale

Class: Amino-acid biosynthesis. Proteins placed by automatic annotation (unreviewed entries).

Sub-pathway: N(2)-acetyl-L-ornithine from L-glutamate
Step 1 of 4: amino-acid N-acetyltransferase (EC 2.3.1.1); glutamate N-acetyltransferase (EC 2.3.1.35). Genes: argJ (AWC30_04305, A0A1X2EQ45)
  L-glutamate + acetyl-CoA = N-acetyl-L-glutamate + CoA + H(+) [RHEA:24292]
  N(2)-acetyl-L-ornithine + L-glutamate = N-acetyl-L-glutamate + L-ornithine [RHEA:15349]
Step 2 of 4: acetylglutamate kinase (EC 2.7.2.8). Genes: argB (AWC30_04310, A0A1X2EPY2)
  N-acetyl-L-glutamate + ATP = N-acetyl-L-glutamyl 5-phosphate + ADP [RHEA:14629]
Step 3 of 4: N-acetyl-gamma-glutamyl-phosphate reductase (EC 1.2.1.38). Genes: argC (AWC30_04300, A0A1X2EQD5)
  N-acetyl-L-glutamate 5-semialdehyde + phosphate + NADP(+) = N-acetyl-L-glutamyl 5-phosphate + NADPH + H(+) [RHEA:21588]
Step 4 of 4: acetylornithine transaminase (EC 2.6.1.11). Genes: argD (AWC30_04315, A0A1X2ER46)
  N(2)-acetyl-L-ornithine + 2-oxoglutarate = N-acetyl-L-glutamate 5-semialdehyde + L-glutamate [RHEA:18049]

Sub-pathway: carbamoyl phosphate from bicarbonate
Step 1 of 1: carbamoyl-phosphate synthase (glutamine-hydrolyzing) (EC 6.3.5.5). Genes: carA (AWC30_03290, A0A1X2EPG3)
  hydrogencarbonate + L-glutamine + 2 ATP + H2O = carbamoyl phosphate + L-glutamate + 2 ADP + phosphate + 2 H(+) [RHEA:18633]
  L-glutamine + H2O = L-glutamate + NH4(+) [RHEA:15889]
Step 1 of 1: carbamoyl-phosphate synthase (glutamine-hydrolyzing) (EC 6.3.5.5); carbamoyl-phosphate synthase (ammonia) (EC 6.3.4.16). Genes: carB (AWC30_03295, A0A1X2EPE9)
  hydrogencarbonate + L-glutamine + 2 ATP + H2O = carbamoyl phosphate + L-glutamate + 2 ADP + phosphate + 2 H(+) [RHEA:18633]
  hydrogencarbonate + NH4(+) + 2 ATP = carbamoyl phosphate + 2 ADP + phosphate + 2 H(+) [RHEA:18029]

Sub-pathway: L-arginine from L-ornithine and carbamoyl phosphate
Step 2 of 3: argininosuccinate synthase (EC 6.3.4.5). Genes: argG (AWC30_04330, A0A1X2EPS7)
  L-citrulline + L-aspartate + ATP = 2-(N(omega)-L-arginino)succinate + AMP + diphosphate + H(+) [RHEA:10932]
Step 3 of 3: argininosuccinate lyase (EC 4.3.2.1). Genes: argH (AWC30_04335, A0A1X2EPR7)
  2-(N(omega)-L-arginino)succinate = fumarate + L-arginine [RHEA:24020]

Not placed at a step:
Other members. Genes: argR (AWC30_04325, A0A1X2ER03)
